Adenosylcobalamin biosynthesis in Parvularcula mediterranea

Class: Cofactor biosynthesis. Proteins placed by automatic annotation (unreviewed entries).

Sub-pathway: adenosylcobalamin from cob(II)yrinate a,c-diamide
Step 2 of 7: corrinoid adenosyltransferase (EC 2.5.1.17). Genes: HK107_02410 (A0A7Y3RKS1)
  2 cob(II)alamin + reduced [electron-transfer flavoprotein] + 2 ATP = 2 adenosylcob(III)alamin + 2 triphosphate + oxidized [electron-transfer flavoprotein] + 3 H(+) [RHEA:28671]
  2 cob(II)yrinate a,c diamide + reduced [electron-transfer flavoprotein] + 2 ATP = 2 adenosylcob(III)yrinate a,c-diamide + 2 triphosphate + oxidized [electron-transfer flavoprotein] + 3 H(+) [RHEA:11528]
